Organism: Furnarius figulus. Proteins placed by automatic annotation (unreviewed entries).

Sub-pathway: selenocysteinyl-tRNA(Sec) from L-seryl-tRNA(Sec) (archaeal/eukaryal route)
Step 2 of 2: O-phospho-L-seryl-tRNA(Sec):L-selenocysteinyl-tRNA synthase (EC 2.9.1.2). Genes: Sepsecs (FURFIG_R01146, A0A7K5B3F2)
  O-phospho-L-seryl-tRNA(Sec) + selenophosphate + H2O = L-selenocysteinyl-tRNA(Sec) + 2 phosphate [RHEA:25041]

Pathway: selenocysteinyl-tRNA(Sec) biosynthesis (aminoacyl-trna biosynthesis) in Furnarius figulus.
